One subsystem of AGORA2 Actinomyces cardiffensis F0333, a genome-scale metabolic model of Actinomyces cardiffensis F0333, version 2.01: 3 reactions and 2 genes.

1. acyl-CoA dehydrogenase (butanoyl-CoA), EC 1.3.8.1
   crotonoyl-CoA(4-) + H+ + NADH <-> Butanoyl-CoA + NAD+  (cytosol)
   Genes: g.32379.CDS.274
   MetaNetX MNXR410

2. acyl-CoA dehydrogenase (hexanoyl-CoA), EC 1.3.8.1
   H+ + trans-Hex-2-enoyl-CoA + NADH <-> Hexanoyl-CoA (n-C6:0CoA) + NAD+  (cytosol)
   Genes: g.32379.CDS.274
   MetaNetX MNXR413

3. acetoin dehydrogenase complex, EC 2.3.1.190
   (R)-Acetoin + CoA + NAD+ <-> Acetaldehyde + Acetyl-CoA + H+ + NADH  (cytosol)
   Genes: g.32379.CDS.1755 and unknown genes and g.32379.CDS.1755
   MetaNetX MNXR9077

Genes: g.32379.CDS.274, g.32379.CDS.1755

Subsystem: Butanoate metabolism